Pathway: SNARE interactions in vesicular transport - Molothrus ater (brown-headed cowbird)
KEGG pathway mate04130
Organism: Molothrus ater (brown-headed cowbird) (Eukaryotes > Animals > Birds > Passeriformes)
Derived from the reference map by orthology, which does not show that the pathway is active here.
Only part of this genome's gene assignments is listed here.
Class: Genetic Information Processing > Folding, sorting and degradation

Interactions and regulation (reference wiring, genes placed by orthology):
Key: -> activation, -| inhibition, => induced expression, =| repressed expression, --- binding, -+- dissociation, ..> indirect effect, -/- lost interaction, ... state change.
VAMP1/118689948 [VAMP2] -> the complex of SNAP23 + STX1A
VAMP4 -> the complex of SNAP23 + STX1A
VAMP4 -> the complex of STX16 + STX6
BET1L/BET1 -> the complex of SEC22B + GOSR2
SEC22B -> the complex of BNIP1 + USE1 + STX18

Genes:
STX1A (118694037): syntaxin 1A [K04560]
STX16 (118694484): syntaxin 16 [K08489]
STX17 (118698382): syntaxin 17 [K08491]
STX18 (118686292): syntaxin 18 [K08492]
GOSR1 (118694179): Golgi SNAP receptor complex member 1 [K08495]
GOSR2 (118696698): Golgi SNAP receptor complex member 2 [K08496]
BNIP1 (118692310): protein transport protein SEC20 [K08497]
STX6 (118689682): syntaxin 6 [K08498]
BET1L (118687261): blocked early in transport 1 [K08504]
BET1 (118701301): blocked early in transport 1 [K08504]
USE1 (118697077): unconventional SNARE in the endoplasmic reticulum protein 1 [K08507]
SNAP23 (118686942): synaptosomal-associated protein 23 [K08508]
SNAP29 (118693036): synaptosomal-associated protein 29 [K08509]
VAMP1 (118693358): vesicle-associated membrane protein 1 [K08510]
VAMP8 (118695202): vesicle-associated membrane protein 8 [K08512]
VAMP4 (118689611): vesicle-associated membrane protein 4 [K08513]
118695201: vesicle-associated membrane protein 5 [K08514]
VAMP7 (118698553): vesicle-associated membrane protein 7 [K08515]
YKT6 (118695286): synaptobrevin homolog YKT6 [K08516]
SEC22B (118689609): vesicle transport protein SEC22 [K08517]
118689948: vesicle-associated membrane protein 2 [K13504]
